Organism: Acer truncatum
Source: MapMan bin assignment (PLAZA 5.0)

Genes assigned to this bin (1):
- Atru.chr6.10

MapMan bin: Coenzyme metabolism > chlorophyll metabolism > chlorophyll catabolism > chlorophyll dephytylase (CLD)
Identifier: 7.13.2.2
Parent bin: Coenzyme metabolism > chlorophyll metabolism > chlorophyll catabolism
